Organism: Desulfosporosinus lacus DSM 15449. Proteins placed by automatic annotation (unreviewed entries).

Sub-pathway: spermidine from putrescine
Step 1 of 1: spermidine synthase (EC 2.5.1.16). Genes: speE (SAMN02746098_05122, A0A1M6GDB4)
  S-adenosyl 3-(methylsulfanyl)propylamine + putrescine = S-methyl-5'-thioadenosine + spermidine + H(+) [RHEA:12721]

Pathway: spermidine biosynthesis (amine and polyamine biosynthesis) in Desulfosporosinus lacus DSM 15449.
